Organism: Streptomyces taklimakanensis. Proteins placed by automatic annotation (unreviewed entries).

Member: aldose 1-epimerase (EC 5.1.3.3). Genes: F0L17_07180 (A0A6G2BA19)
  alpha-D-glucose = beta-D-glucose [RHEA:10264]

Pathway: hexose metabolism (carbohydrate metabolism) in Streptomyces taklimakanensis.
